Menaquinone biosynthesis in Sphingomonas yantingensis

Class: Quinol/quinone metabolism. Proteins placed by automatic annotation (unreviewed entries).

Sub-pathway: menaquinol from 1,4-dihydroxy-2-naphthoate
Step 2 of 2: demethylmenaquinone methyltransferase (EC 2.1.1.163); 2-methoxy-6-polyprenyl-1,4-benzoquinol methylase (EC 2.1.1.201). Genes: ubiE (FHR19_002754, A0A7W9EIP0)
  a 2-demethylmenaquinol + S-adenosyl-L-methionine = a menaquinol + S-adenosyl-L-homocysteine + H(+) [RHEA:42640]
  a 2-methoxy-6-(all-trans-polyprenyl)benzene-1,4-diol + S-adenosyl-L-methionine = a 5-methoxy-2-methyl-3-(all-trans-polyprenyl)benzene-1,4-diol + S-adenosyl-L-homocysteine + H(+) [RHEA:28286]
